One subsystem of EMBL GEMs Runella slithyformis DSM 19594, a genome-scale metabolic model of Runella slithyformis DSM 19594: 4 reactions and 2 genes.
The model file names no subsystems; reactions are grouped by the subsystem or pathway that their identifiers have in BiGG, VMH, KEGG or MetaCyc, so a group may be only a fragment of its pathway.

reaction | equation | compartment | EC | gene rule | PMID
3 4 dihydroxyphenylacetate 2 3 dioxygenase | O2 + 3-4-Dihydroxyphenylacetate → H+ + 2-Hydroxy-5-carboxymethylmuconate-Semialdehyde | cytosol | 1.13.11.15 | - | -
4 carboxy 2 hydroxymuconate 6 semialdehyde dehydrogenase | H2O + NAD+ + 2-Hydroxy-5-carboxymethylmuconate-Semialdehyde → 2 H+ + NADH + 5-Carboxymethyl-2-hydroxymuconate | cytosol | 1.2.1.60 | - | -
5 carboxymethyl 2 hydroxymuconate delta isomerase | 5-Carboxymethyl-2-hydroxymuconate → 5-Carboxy-2-oxohept-3-enedioate | cytosol | 5.3.3.10 | WP_013926571.1 | -
5 carboxy 2 oxohept 3 enedioate decarboxylation | H+ + 5-Carboxy-2-oxohept-3-enedioate → CO2 + 2-Hydroxyhepta-2-4-dienedioate | cytosol | - | WP_013930895.1 | -

Genes: WP_013926571.1, WP_013930895.1

Subsystem: 4 hydroxyphenylacetate catabolism